Pathway: beta-Lactam resistance - Micrococcus sp. KBS0714
KEGG pathway mick01501
Organism: Micrococcus sp. KBS0714 (Prokaryotes > Bacteria > Actinomycetota > Micrococcus)
Projected from a reference pathway through KEGG orthologs, so not all of it need apply to this organism.
Class: Human Diseases > Drug resistance: antimicrobial

[Interactions and regulation (reference wiring, genes placed by orthology)]
- beta-Lactam antibiotics inhibits B1A86_00006790 [ftsI].
- beta-Lactam antibiotics activates B1A86_00006565 [blaR1].

[Genes]
- B1A86_00006565: M56 family metallopeptidase [K02172]
- B1A86_00006790: penicillin-binding protein 2 [K03587; EC 3.4.16.4]
